Pathway: Flagellar assembly - Streptomyces halobius
KEGG pathway shau02040
Organism: Streptomyces halobius (Prokaryotes > Bacteria > Actinomycetota > Streptomyces)
Projected from a reference pathway through KEGG orthologs, so not all of it need apply to this organism.
Only part of this genome's gene assignments is listed here.
Class: Cellular Processes > Cell motility

Genes:
- whiG (K9S39_14190): RNA polymerase sigma factor FliA [K02405]
